Organism: Succinivibrio dextrinosolvens DSM 3072. Proteins placed by automatic annotation (unreviewed entries).

Member: glycine hydroxymethyltransferase (EC 2.1.2.1). Genes: glyA (SAMN02745213_00874, A0A1T4V722)
  (6R)-5,10-methylene-5,6,7,8-tetrahydrofolate + glycine + H2O = (6S)-5,6,7,8-tetrahydrofolate + L-serine [RHEA:15481]
Member: methylenetetrahydrofolate dehydrogenase (NADP(+)) (EC 1.5.1.5); methenyltetrahydrofolate cyclohydrolase (EC 3.5.4.9). Genes: folD (SAMN02745213_01355, A0A1T4VED4)
  (6R)-5,10-methylene-5,6,7,8-tetrahydrofolate + NADP(+) = (6R)-5,10-methenyltetrahydrofolate + NADPH [RHEA:22812]
  (6R)-5,10-methenyltetrahydrofolate + H2O = (6R)-10-formyltetrahydrofolate + H(+) [RHEA:23700]

Pathway: tetrahydrofolate interconversion (one-carbon metabolism) in Succinivibrio dextrinosolvens DSM 3072.
